AGORA2 Coprococcus eutactus ERR1204040: Pentose phosphate pathway
Organism: Coprococcus eutactus ERR1204040
8 reactions and 9 genes.

reaction | equation | compartment | EC | gene rule | PMID
Phosphoribosylpyrophosphate Synthetase | ATP + alpha-D-Ribose 5-phosphate ⇌ AMP + proton + 5-Phospho-alpha-D-ribose 1-diphosphate | cytosol | 2.7.6.1 | ERR1204040.contigs.RAST.CDS.2188 | -
Ribose-5-Phosphate Isomerase | alpha-D-Ribose 5-phosphate ⇌ D-ribulose 5-phosphate(2-) | cytosol | 5.3.1.6 | ERR1204040.contigs.RAST.CDS.2125 | -
Ribulose 5-Phosphate 3-Epimerase | D-ribulose 5-phosphate(2-) ⇌ D-xylulose 5-phosphate(2-) | cytosol | 5.1.3.1 | ERR1204040.contigs.RAST.CDS.661 | -
Transketolase | alpha-D-Ribose 5-phosphate + D-xylulose 5-phosphate(2-) ⇌ Glyceraldehyde 3-phosphate + Sedoheptulose 7-phosphate | cytosol | 2.2.1.1 | ERR1204040.contigs.RAST.CDS.1284 or ERR1204040.contigs.RAST.CDS.1283 | -
Transaldolase | Glyceraldehyde 3-phosphate + Sedoheptulose 7-phosphate ⇌ D-Erythrose 4-phosphate + D-Fructose 6-phosphate | cytosol | 2.2.1.2 | - | -
Sedoheptulose 1,7-bisphosphate D-glyceraldehyde-3-phosphate-lyase | Sedoheptulose 1,7-bisphosphate ⇌ Dihydroxyacetone phosphate + D-Erythrose 4-phosphate | cytosol | 4.1.2.13 | ERR1204040.contigs.RAST.CDS.1952 | -
Transketolase | D-Erythrose 4-phosphate + D-xylulose 5-phosphate(2-) ⇌ D-Fructose 6-phosphate + Glyceraldehyde 3-phosphate | cytosol | 2.2.1.1 | ERR1204040.contigs.RAST.CDS.1284 or ERR1204040.contigs.RAST.CDS.1283 | -
ATPSedoheptulose 7-phosphate 1-phosphotransferase | ATP + Sedoheptulose 7-phosphate → ADP + proton + Sedoheptulose 1,7-bisphosphate | cytosol | 2.7.1.11 | ERR1204040.contigs.RAST.CDS.1125 or ERR1204040.contigs.RAST.CDS.1395 or ERR1204040.contigs.RAST.CDS.2116 | -